L-histidine biosynthesis in Actinocatenispora comari

Class: Amino-acid biosynthesis. Proteins placed by automatic annotation (unreviewed entries).

Sub-pathway: L-histidine from 5-phospho-alpha-D-ribose 1-diphosphate
Step 1 of 9: ATP phosphoribosyltransferase (EC 2.4.2.17). Genes: hisG (NUM_53700, A0A8J4AEH2)
  1-(5-phospho-beta-D-ribosyl)-ATP + diphosphate = 5-phospho-alpha-D-ribose 1-diphosphate + ATP [RHEA:18473]
Step 2 of 9: phosphoribosyl-ATP diphosphatase (EC 3.6.1.31). Genes: hisE (NUM_53710, A0A8J4AI30)
  1-(5-phospho-beta-D-ribosyl)-ATP + H2O = 1-(5-phospho-beta-D-ribosyl)-5'-AMP + diphosphate + H(+) [RHEA:22828]
Step 3 of 9: phosphoribosyl-AMP cyclohydrolase (EC 3.5.4.19); phosphoribosyl-ATP diphosphatase (EC 3.6.1.31). Genes: hisI (NUM_12860, A0A8J4EIF5)
  1-(5-phospho-beta-D-ribosyl)-5'-AMP + H2O = 1-(5-phospho-beta-D-ribosyl)-5-[(5-phospho-beta-D-ribosylamino)methylideneamino]imidazole-4-carboxamide [RHEA:20049]
  1-(5-phospho-beta-D-ribosyl)-ATP + H2O = 1-(5-phospho-beta-D-ribosyl)-5'-AMP + diphosphate + H(+) [RHEA:22828]
Step 4 of 9: 1-(5-phosphoribosyl)-5-[(5-phosphoribosylamino)methylideneamino]imidazole-4-carboxamide isomerase (EC 5.3.1.16). Genes: hisA (NUM_12950, A0A8J4A720)
  1-(5-phospho-beta-D-ribosyl)-5-[(5-phospho-beta-D-ribosylamino)methylideneamino]imidazole-4-carboxamide = 5-[(5-phospho-1-deoxy-D-ribulos-1-ylimino)methylamino]-1-(5-phospho-beta-D-ribosyl)imidazole-4-carboxamide [RHEA:15469]
Step 5 of 9: imidazole glycerol-phosphate synthase (EC 4.3.2.10). Genes: hisF (NUM_12930, A0A8J4A6V5)
  5-[(5-phospho-1-deoxy-D-ribulos-1-ylimino)methylamino]-1-(5-phospho-beta-D-ribosyl)imidazole-4-carboxamide + L-glutamine = D-erythro-1-(imidazol-4-yl)glycerol 3-phosphate + 5-amino-1-(5-phospho-beta-D-ribosyl)imidazole-4-carboxamide + L-glutamate + H(+) [RHEA:24793]
Step 5 of 9: imidazole glycerol-phosphate synthase (EC 4.3.2.10); glutaminase (EC 3.5.1.2). Genes: hisH (NUM_12960, A0A8J4ABD1)
  5-[(5-phospho-1-deoxy-D-ribulos-1-ylimino)methylamino]-1-(5-phospho-beta-D-ribosyl)imidazole-4-carboxamide + L-glutamine = D-erythro-1-(imidazol-4-yl)glycerol 3-phosphate + 5-amino-1-(5-phospho-beta-D-ribosyl)imidazole-4-carboxamide + L-glutamate + H(+) [RHEA:24793]
  L-glutamine + H2O = L-glutamate + NH4(+) [RHEA:15889]
Step 6 of 9: imidazoleglycerol-phosphate dehydratase (EC 4.2.1.19). Genes: hisB (NUM_12980, A0A8J4A9A7)
  D-erythro-1-(imidazol-4-yl)glycerol 3-phosphate = 3-(imidazol-4-yl)-2-oxopropyl phosphate + H2O [RHEA:11040]
Step 7 of 9: histidinol-phosphate transaminase (EC 2.6.1.9). Genes: hisC_1 (NUM_12990, A0A8J4AA51)
  L-histidinol phosphate + 2-oxoglutarate = 3-(imidazol-4-yl)-2-oxopropyl phosphate + L-glutamate [RHEA:23744]
Step 8 of 9: histidinol-phosphatase (EC 3.1.3.15). Genes: hisN (NUM_36810, A0A8J4AFV6)
  L-histidinol phosphate + H2O = L-histidinol + phosphate [RHEA:14465]
Step 9 of 9: histidinol dehydrogenase (EC 1.1.1.23). Genes: hisD_2 (NUM_13000, A0A8J4EJ88)
  L-histidinol + 2 NAD(+) + H2O = L-histidine + 2 NADH + 3 H(+) [RHEA:20641]

Not placed at a step:
Other members. Genes: hisD_1 (NUM_03120, A0A8J4EHI8)
